# Caffeine metabolism - Tigriopus californicus (tidepool copepod)
KEGG pathway tcf00232
Organism: Tigriopus californicus (tidepool copepod) (Eukaryotes > Animals > other Arthropods > Crustaceans)
Derived from the reference map by orthology, which does not show that the pathway is active here.
Only part of this genome's gene assignments is listed here.
Class: Metabolism > Biosynthesis of other secondary metabolites

Reactions
Caffeine => 1,7-Dimethylxanthine. Caffeine + NADPH + Oxygen + H+ <=> 1,7-Dimethylxanthine + NADP+ + Formaldehyde + H2O (R07939, EC 1.14.14.1). Catalysed by cytochrome P450 family 1 subfamily A2: 131883248.
1-Methylxanthine => 1-Methyluric acid. 1-Methylxanthine + H2O + Oxygen <=> 1-Methyluric acid + Hydrogen peroxide (R07942, EC 1.17.3.2). Catalysed by xanthine dehydrogenase/oxidase: 131881123, 131881124, 131881125, 131883888, ry (131884106).
1,3,7-Trimethyluric acid => 3,6,8-Trimethylallantoin. 1,3,7-Trimethyluric acid + Oxygen + 2 H2O <=> 3,6,8-Trimethylallantoin + CO2 + Hydrogen peroxide (R07981, EC 1.7.3.3). Catalysed by urate oxidase: Uro (131885325).
1,7-Dimethylxanthine <=> 1-Methylxanthine (R07943, EC 1.14.14.1). Catalysed by cytochrome P450 family 1 subfamily A2: 131883248.
1,7-Dimethylxanthine <=> 1,7-Dimethyluric acid (R07945, EC 1.14.14.1). Catalysed by cytochrome P450 family 1 subfamily A2: 131883248.
1,7-Dimethylxanthine => 1,7-Dimethyluric acid. 1,7-Dimethylxanthine + Oxygen + H2O <=> 1,7-Dimethyluric acid + Hydrogen peroxide (R07977, EC 1.17.3.2). Catalysed by xanthine dehydrogenase/oxidase: 131881123, 131881124, 131881125, 131883888, ry.
Theobromine => 3,7-Dimethyluric acid. Theobromine + H2O + Oxygen <=> 3,7-Dimethyluric acid + Hydrogen peroxide (R07978, EC 1.17.3.2). Catalysed by xanthine dehydrogenase/oxidase: 131881123, 131881124, 131881125, 131883888, ry.
7-Methylxanthine => 7-Methyluric acid. 7-Methylxanthine + Oxygen + H2O <=> 7-Methyluric acid + Hydrogen peroxide (R07979, EC 1.17.3.2). Catalysed by xanthine dehydrogenase/oxidase: 131881123, 131881124, 131881125, 131883888, ry.
